EMBL GEMs Algoriphagus marincola DSM 16067: Polyprenyl Metabolism
Organism: Algoriphagus marincola DSM 16067
3 reactions and 1 gene.
The model file names no subsystems; reactions are grouped by the subsystem or pathway that their identifiers have in BiGG, VMH, KEGG or MetaCyc, so a group may be only a fragment of its pathway.

1. Decaprenyl synthase, EC 2.5.1.91
   Farnesyl diphosphate + 7 Isopentenyl diphosphate => 7 Diphosphate + All trans Decaprenyl diphosphate  (cytosol)
   Genes: WP_026947599.1

2. Undecaprenyl-diphosphate synthase
   Isopentenyl diphosphate + All trans Decaprenyl diphosphate => Diphosphate + Undecaprenyl diphosphate  (cytosol)
   Genes: WP_026947599.1

3. 2C-methyl-D-erythritol 2,4 cyclodiphosphate dehydratase
   2-C-methyl-D-erythritol 2,4-cyclodiphosphate + H+ => 1-hydroxy-2-methyl-2-(E)-butenyl 4-diphosphate + H2O  (cytosol)